UDP-sugars interconversion

Organism: Beta vulgaris subsp. vulgaris
Source: SugarbeetCyc enzyme list, placed on PMN pathways by enzyme name (computationally predicted pathway/genome database)

Identifier: PWY-5114
Pathway class: Metabolite Interconversion; UDP-sugar Biosynthesis
Sub-pathways: UDP-α-D-galacturonate biosynthesis I (from UDP-D-glucuronate); UDP-α-D-xylose biosynthesis; UDP-β-L-arabinose biosynthesis I (from UDP-α-D-xylose); UDP-β-L-rhamnose biosynthesis
Linked pathways: UDP-α-D-galacturonate -> UDP-α-D-galacturonate biosynthesis II (from D-galacturonate); UDP-β-L-arabinopyranose -> UDP-β-L-arabinose biosynthesis II (from β-L-arabinose)
Evidence in the reference record: computational

Summary (from the reference record of this pathway):
This super-pathway shows the interconnectivity of UDP-sugars in plants. For additional details on the various sugars, see the individual subpathways.

Reaction steps:
[UDP-β-L-rhamnose biosynthesis]
1. UDP-α-D-glucose => H2O + UDP-4-dehydro-6-deoxy-α-D-glucose (EC 4.2.1.76; UDP-GLUCOSE-46-DEHYDRATASE-RXN)
   enzyme: UDP-glucose 4,6-dehydratase, encoded by BV4_084860_OOHW, BV4_084870_RSRA, BV3_053890_PHNY
2. UDP-4-dehydro-6-deoxy-α-D-glucose <=> UDP-4-dehydro-β-L-rhamnose (EC 5.1.3; RXN-18332)
   enzyme: UDP-4-dehydro-6-deoxy-alpha-D-glucose 3,5-epimerase, encoded by BV4_084860_OOHW, BV4_084870_RSRA, BV5_101210_UJHX, BV3_053890_PHNY
3. UDP-4-dehydro-β-L-rhamnose + NADPH + H+ => UDP-β-L-rhamnose + NADP+ (EC 1.1.1; RXN-10740)
   enzyme: UDP-4-keto-rhamnose-4-keto-reductase, encoded by BV4_084860_OOHW, BV4_084870_RSRA, BV5_101210_UJHX, BV3_053890_PHNY
[UDP-α-D-glucuronate biosynthesis (from UDP-glucose)]
4. UDP-α-D-glucose + H2O + 2 NAD+ => UDP-α-D-glucuronate + 2 NADH + 3 H+ (EC 1.1.1.22; UGD-RXN)
   enzyme: UDP-glucose 6-dehydrogenase, encoded by BV7_169190_DWGX, BV9_204050_PQHG, BV5_113830_OPQU
[UDP-α-D-xylose biosynthesis]
5. UDP-α-D-glucuronate + H+ => UDP-α-D-xylose + CO2 (EC 4.1.1.35; UDP-GLUCURONATE-DECARBOXYLASE-RXN)
   enzyme: UDP-xylose synthase, encoded by BV7_162730_MASI, BV7_164820_GYQI, BV7_174270_HUWW, BV9_210810_MCRK
[UDP-D-apiose biosynthesis (from UDP-D-glucuronate)]
6. H+ + UDP-α-D-glucuronate => UDP-D-apiose + CO2 (EC 4.1.1; RXN-7770)
[UDP-α-D-galacturonate biosynthesis I (from UDP-D-glucuronate)]
7. UDP-α-D-glucuronate => UDP-α-D-galacturonate (EC 5.1.3.6; UDP-GLUCURONATE-4-EPIMERASE-RXN)
   enzyme: UDP-glucuronate 4-epimerase, encoded by BV8_191980_QWHH, BV1_019010_RTSS, BV5_102110_QYME, BV3_065540_AJZE
[UDP-β-L-arabinose biosynthesis I (from UDP-α-D-xylose)]
8. UDP-α-D-xylose <=> UDP-β-L-arabinopyranose (EC 5.1.3.5; UDP-ARABINOSE-4-EPIMERASE-RXN)
   enzyme: UDP-xylose 4-epimerase, encoded by BV5_100870_JTJO, BV5_109600_NPWY

Genes (17): BV4_084860_OOHW, BV4_084870_RSRA, BV3_053890_PHNY, BV5_101210_UJHX, BV7_169190_DWGX, BV9_204050_PQHG, BV5_113830_OPQU, BV7_162730_MASI, BV7_164820_GYQI, BV7_174270_HUWW, BV9_210810_MCRK, BV8_191980_QWHH, BV1_019010_RTSS, BV5_102110_QYME, BV3_065540_AJZE, BV5_100870_JTJO, BV5_109600_NPWY
